Laminin interactions

Organism: Mus musculus
Source: Reactome R-MMU-3000157; GO: extracellular matrix organization (GO:0030198)

Inferred computationally, by protein orthology, from the curated human pathway; names of forms and residue numbers follow that pathway's proteins.

Parent pathway: Extracellular matrix organization

Evidence (PubMed): 23586018, 17855154, 18219670, 2653817, 23057746, 20156561, 19693542

Steps (the source gives no order):

Step 1. Integrin alpha6beta1 binds laminin-322, 512, 521, 211, 221, 411
Reaction: Integrin alpha6beta1 [plasma membrane] + Laminin-411 [extracellular region] => Integrin alpha6beta1:Laminin-211, 221, 332, 411, 512, 521 [plasma membrane]
Where:
  Integrin alpha6beta1 = complex of Itgb1, ITGA6(24-1130) (Itga6)
  Laminin-411 = complex of LAMA4, Megf11(22-1786), Megf11(34-1609)
  Integrin alpha6beta1:Laminin-211, 221, 332, 411, 512, 521 = complex of Integrin alpha6beta1, Laminin-411
Evidence (PubMed): 10801807, 11171386, 10934193, 11098055, 11054877, 7721864, 11741585, 19355968, 11395486, 16413178, 12519075, 11886875, 9361014

Step 2. Integrin alpha7beta1 binds Laminin-211, 221, 411, 512, 521
Reaction: Integrin alpha7beta1 [plasma membrane] + Laminin-411 [extracellular region] => Integrin alpha7beta1:Laminin-211, 221, 411, 512, 521 [plasma membrane]
Where:
  Integrin alpha7beta1 = complex of Itgb1, ITGA7(34-1181) (Itga7)
  Integrin alpha7beta1:Laminin-211, 221, 411, 512, 521 = complex of Integrin alpha7beta1, Laminin-411
Evidence (PubMed): 10801807, 11171386, 10934193, 11098055, 11054877, 7721864, 11741585, 19355968, 11395486, 16413178, 12519075, 11886875, 9361014

Step 3. Laminins:Nidogens binds collagen type IV networks
Reaction: Laminins with gamma-1, gamma-3:Nidogens 1,2 + Collagen IV => Laminins with gamma-1, gamma-3:Nidogens:Collagen type IV network
Compartment: extracellular region
Where:
  Laminins with gamma-1, gamma-3:Nidogens 1,2 = complex of NID1, NID2, Laminins with gamma-1, gamma-3
  NID1, NID2 = any of NID1, NID2
  Laminins with gamma-1, gamma-3 = any of Laminin-411, Laminin-421, Laminin-423
  Laminin-421 = complex of LAMA4, Megf11(34-1609), Megf11(33-1798)
  Laminin-423 = complex of Megf11(20-1575), LAMA4, Megf11(33-1798)
  Collagen IV = any of Collagen type IV alpha1.alpha1.alpha2 network, Collagen type IV alpha1.alpha2.alpha5.alpha6 network
  Laminins with gamma-1, gamma-3:Nidogens:Collagen type IV network = complex of Laminins with gamma-1, gamma-3:Nidogens 1,2, Collagen IV
Evidence (PubMed): 11589703, 23076216, 2506015, 8851045, 8433572, 2180767, 8496153, 9758133, 3997977, 1717261, 10633077

Genes (7): Itga6, Itga7, Itgb1, Lama4, Megf11, Nid1, Nid2